Pathway: Lysine degradation - Polaromonas sp. JS666
KEGG pathway pol00310
Organism: Polaromonas sp. JS666 (Prokaryotes > Bacteria > Betaproteobacteria > Polaromonas)
The steps and any description are KEGG's general ones. This genome's genes are matched to them by orthology.
Class: Metabolism > Amino acid metabolism

## Lysine degradation, bacteria, L-lysine => glutarate => succinate/acetyl-CoA (module M00957, partly present)
Step 1: L-Lysine => 5-Aminopentanamide. Reaction R00449. No gene is listed for this step.
Step 2: 5-Aminopentanamide => 5-Aminopentanoate. Reaction R02273. No gene is listed for this step.
Step 3: 5-Aminopentanoate <=> 5-Oxopentanoate. 5-Aminopentanoate + 2-Oxoglutarate <=> 5-Oxopentanoate + L-Glutamate (R02274, EC 2.6.1.48). Catalysed by 4-aminobutyrate aminotransferase / (S)-3-amino-2-methylpropionate transaminase / 5-aminovalerate transaminase: Bpro_2912.
Step 4: 5-Oxopentanoate <=> Glutarate. 5-Oxopentanoate + NAD+ + H2O <=> Glutarate + NADH + H+ (R02401, EC 1.2.1.20). Catalysed by succinate-semialdehyde dehydrogenase / glutarate-semialdehyde dehydrogenase: Bpro_5115, Bpro_0086, Bpro_2917, Bpro_0062.
Step 5: Glutarate + 2-Oxoglutarate => (S)-2-Hydroxyglutarate + Succinate. Reaction R12216. No gene is listed for this step.
Step 6: (S)-2-Hydroxyglutarate => 2-Oxoglutarate. Reaction R12217. No gene is listed for this step.
Step 7: From the product of step 4: Glutarate => Glutaryl-CoA. Glutarate + Succinyl-CoA <=> Glutaryl-CoA + Succinate (R13035, EC 2.8.3.-). Catalysed by glutaryl-CoA transferase: Bpro_0281.
Step 8: Glutaryl-CoA => Crotonoyl-CoA. Glutaryl-CoA + Electron-transferring flavoprotein <=> Crotonoyl-CoA + Reduced electron-transferring flavoprotein + CO2 (R02488, EC 1.3.8.6). Catalysed by glutaryl-CoA dehydrogenase: Bpro_1671.
Step 9: Crotonoyl-CoA => (S)-3-Hydroxybutanoyl-CoA. (S)-3-Hydroxybutanoyl-CoA <=> Crotonoyl-CoA + H2O (R03026, EC 4.2.1.17). Catalysed by enoyl-CoA hydratase: Bpro_1122; 3-hydroxyacyl-CoA dehydrogenase / enoyl-CoA hydratase / 3-hydroxybutyryl-CoA epimerase: Bpro_3016.
Step 10: (S)-3-Hydroxybutanoyl-CoA <=> Acetoacetyl-CoA. (S)-3-Hydroxybutanoyl-CoA + NAD+ <=> Acetoacetyl-CoA + NADH + H+ (R01975, EC 1.1.1.35). Catalysed by 3-hydroxyacyl-CoA dehydrogenase / enoyl-CoA hydratase / 3-hydroxybutyryl-CoA epimerase: Bpro_3016.
Step 11: Acetoacetyl-CoA => Acetyl-CoA. 2 Acetyl-CoA <=> CoA + Acetoacetyl-CoA (R00238, EC 2.3.1.16, 2.3.1.9). Catalysed by acetyl-CoA C-acetyltransferase: Bpro_3113, Bpro_2140, Bpro_3015, Bpro_4187, Bpro_2572, Bpro_1577.

## Further reactions
- L-2-Aminoadipate 6-semialdehyde <=> L-2-Aminoadipate (R13037). Catalysed by L-aminoadipate-semialdehyde dehydrogenase: Bpro_3952.
- [Dihydrolipoyllysine-residue succinyltransferase] S-glutaryldihydrolipoyllysine => Glutaryl-CoA. Glutaryl-CoA + Enzyme N6-(dihydrolipoyl)lysine <=> CoA + [Dihydrolipoyllysine-residue succinyltransferase] S-glutaryldihydrolipoyllysine (R02571, EC 2.3.1.61). Catalysed by 2-oxoglutarate dehydrogenase E2 component (dihydrolipoamide succinyltransferase): Bpro_2623.
- Enzyme N6-(dihydrolipoyl)lysine => Enzyme N6-(lipoyl)lysine. Enzyme N6-(dihydrolipoyl)lysine + NAD+ <=> Enzyme N6-(lipoyl)lysine + NADH + H+ (R07618, EC 1.8.1.4). Catalysed by dihydrolipoyl dehydrogenase: Bpro_2622, Bpro_2669.
- D-Lysine <=> 6-Amino-2-oxohexanoate. D-Lysine + 2-Oxo acid <=> 6-Amino-2-oxohexanoate + D-Amino acid (R02851, EC 2.6.1.21). Catalysed by D-alanine transaminase: Bpro_0317.
- 4-Trimethylammoniobutanal => 4-Trimethylammoniobutanoate. 4-Trimethylammoniobutanal + NAD+ + H2O <=> 4-Trimethylammoniobutanoate + NADH + H+ (R03283, EC 1.2.1.3). Catalysed by aldehyde dehydrogenase (NAD+): Bpro_5303, Bpro_2290, Bpro_0091, Bpro_0055, Bpro_2450.
